Glutathione metabolism - Ectothiorhodospira sp. BSL-9
KEGG pathway ebs00480
Organism: Ectothiorhodospira sp. BSL-9 (Prokaryotes > Bacteria > other Gammaproteobacteria > Ectothiorhodospira)
Derived from the reference map by orthology, which does not show that the pathway is active here.
Only part of this genome's gene assignments is listed here.
Class: Metabolism > Metabolism of other amino acids

Glutathione biosynthesis, glutamate => glutathione (module M00118, complete in this genome):
Step 1: L-Glutamate => gamma-L-Glutamyl-L-cysteine. ATP + L-Glutamate + L-Cysteine <=> ADP + Orthophosphate + gamma-L-Glutamyl-L-cysteine (R00894, EC 6.3.2.2). Catalysed by glutamate---cysteine ligase: ECTOBSL9_1510.
Step 2: gamma-L-Glutamyl-L-cysteine => Glutathione. ATP + gamma-L-Glutamyl-L-cysteine + Glycine <=> ADP + Orthophosphate + Glutathione (R00497, EC 6.3.2.3). Catalysed by glutathione synthase: ECTOBSL9_1221.

Further reactions:
* 5-Oxoproline => L-Glutamate. ATP + 5-Oxoproline + 2 H2O <=> ADP + Orthophosphate + L-Glutamate (R00251, EC 3.5.2.9). Catalysed by 5-oxoprolinase (ATP-hydrolysing): ECTOBSL9_2005.
* NADPH + Glutathione disulfide => NADP+ + Glutathione. 2 Glutathione + NADP+ <=> Glutathione disulfide + NADPH + H+ (R00115, EC 1.8.1.7). Catalysed by glutathione reductase (NADPH): ECTOBSL9_1014.
* Glutathione => Glutathione disulfide. Hydrogen peroxide + 2 Glutathione <=> Glutathione disulfide + 2 H2O (R00274, EC 1.11.1.9). Catalysed by glutathione peroxidase: ECTOBSL9_0698, ECTOBSL9_2145.
* Glutathione => Cys-Gly + L-Glutamate. Glutathione + H2O <=> Cys-Gly + L-Glutamate (R00494, EC 3.4.19.13). Catalysed by gamma-glutamyltranspeptidase / glutathione hydrolase: ECTOBSL9_2037, ECTOBSL9_2942.
* Cys-Gly => Glycine + L-Cysteine. Cys-Gly + H2O <=> L-Cysteine + Glycine (R00899, EC 3.4.11.1, 3.4.11.2). Catalysed by leucyl aminopeptidase: ECTOBSL9_2041; aminopeptidase N: pepN (ECTOBSL9_1517).
* Glutathione + L-Amino acid => (5-L-Glutamyl)-L-amino acid + Cys-Gly. Glutathione + L-Amino acid <=> Cys-Gly + (5-L-Glutamyl)-L-amino acid (R01262, EC 2.3.2.2). Catalysed by gamma-glutamyltranspeptidase / glutathione hydrolase: ECTOBSL9_2037, ECTOBSL9_2942.
* RX + Glutathione => R-S-Glutathione. RX + Glutathione <=> Halide + R-S-Glutathione (R03522, EC 2.5.1.18). Catalysed by glutathione S-transferase: ECTOBSL9_1886.
* R-S-Glutathione => R-S-Cysteinylglycine + L-Glutamate. R-S-Glutathione + H2O <=> R-S-Cysteinylglycine + L-Glutamate (R03916, EC 2.3.2.2). Catalysed by gamma-glutamyltranspeptidase / glutathione hydrolase: ECTOBSL9_2037, ECTOBSL9_2942.
* R-S-Cysteinylglycine => S-Substituted L-cysteine + Glycine. R-S-Cysteinylglycine + H2O <=> S-Substituted L-cysteine + Glycine (R04951, EC 3.4.11.1, 3.4.11.2). Catalysed by leucyl aminopeptidase: ECTOBSL9_2041; aminopeptidase N: pepN.
* Glutathione => Glutathione disulfide. 2 Glutathione + ROOH <=> Glutathione disulfide + H2O + ROH (R12578, EC 1.11.1.27). Catalysed by glutaredoxin/glutathione-dependent peroxiredoxin: ECTOBSL9_0650.
* NADP+ => NADPH. Isocitrate + NADP+ <=> 2-Oxoglutarate + CO2 + NADPH + H+ (R00267, EC 1.1.1.42). Catalysed by isocitrate dehydrogenase: ECTOBSL9_2697.
* NADP+ => NADPH. 6-Phospho-D-gluconate + NADP+ <=> D-Ribulose 5-phosphate + CO2 + NADPH + H+ (R01528, EC 1.1.1.44). Catalysed by 6-phosphogluconate dehydrogenase: ECTOBSL9_0986.
* NADP+ => NADPH. beta-D-Glucose 6-phosphate + NADP+ <=> D-Glucono-1,5-lactone 6-phosphate + NADPH + H+ (R02736, EC 1.1.1.363, 1.1.1.49). Catalysed by glucose-6-phosphate 1-dehydrogenase: ECTOBSL9_0987.
* Putrescine => Spermidine. S-Adenosylmethioninamine + Putrescine <=> 5'-Methylthioadenosine + Spermidine (R01920, EC 2.5.1.16). Catalysed by spermidine synthase: ECTOBSL9_2361.
* Cadaverine => Aminopropylcadaverine. S-Adenosylmethioninamine + Cadaverine <=> 5'-Methylthioadenosine + Aminopropylcadaverine (R08359, EC 2.5.1.16). Catalysed by spermidine synthase: ECTOBSL9_2361.

Modules complete in this genome:
* Glutathione biosynthesis, glutamate => glutathione (M00118)
